Organism: Arabidopsis thaliana
Source: PlantRegMap
Method: promoter scan with the factor's binding motif, no further support

Genes with the motif in their promoter (2480):
AT1G31130, ITN1, AT1G35537, AT3G60070, EMB3006, NHX3, ALL1, AT2G25970, AMT1;2, FRS4, BEH1, AT5G50410, AT5G18740, AT3G13800, XDH1, AT1G20730, AT4G31830, BMY3, REM22, RHA3B, CRY3, Hsp81.4, AT2G29500, AT3G12910, SVL4,
AT4G11270, AT1G75060, HVA22K, NAT8, AT4G23490, AT1G51340, AT3G50340, AT1G51520, AT3G18640, AT3G13857, AT1G50930, AT3G49142, ATX1, AT2G07760, AT2G22070, AT5G47160, AT1G67540, AT3G13223, AT3G54360, CYCD3;1, CYP714A2, CML38, PFN2, AT1G77570, DCP2,
ZAC, AT1G15490, BCP1, HL, AT3G42830, AT3G46420, AT3G43400, AT5G09880, PHYE, AT4G18110, NSP1, ELF4, AT5G26848, STI, AT5G37475, AT4G19410, HIT3, AT4G24231, AT5G09630, AT2G24670, TIP, AT3G23605, PER64, MIOX5, PFC1,
AT3G02330, AT4G16580, NRPB8B, AT3G59110, PHV, PRA1.B4, AT3G28310, AT4G02620, UGT72B3, AT4G29680, NDPK2, AT2G24360, AT5G14120, NRPB3, AT3G44010, AT1G75740, AT4G10265, CID10, MGE1, PLC9, ALDH2B4, AT3G24100, AT5G54165, NAP1;3, DME,
AT5G41870, AT1G15650, AT3G05470, PRPS20, AT1G33475, AT1G71680, AT1G09600, AT1G49150, AT1G79100, mSFC1, AT5G15805, AT2G22120, HSF4, AT4G09150, AT5G18360, AT1G56553, AAE2, HDG7, AT5G63150, AT3G50123, AT2G42860, GAI, AT1G09932, PAP22, AT4G00752,
AT1G69190, CDKB2;2, AT2G01310, AT4G17990, NRT2.2, AT4G19010, AT3G60520, AT5G05657, AT2G07640, TOPP3, XDH2, AT5G45840, AT5G42090, AT2G28710, EXPA20, AT1G30080, AT4G28930, AT5G55180, AT1G12451, AT1G65150, AT3G13403, FLP, TPR13, AT5G48750, AT1G26771,
AT1G51570, AT3G50022, NUDT7, SETH2, AT1G29160, PDE329, AT4G14450, AT5G36820, TAF14, AT5G67410, XTH8, AT3G25640, AT1G65010, emb1379, AT3G51238, RGE1, AT1G18745, AT4G38790, AT1G67000, AT1G06340, TRM25, AT1G49500, APR2, AT3G09440, AT1G60783,
AT5G17960, FER3, AT3G19330, AT5G44894, AT2G16586, ALY2, PETC, MSH2, ATCG00100, AT4G22650, UBQ1, AT5G20840, AT5G47730, AT2G36130, AGB1, NAC053, AT1G80745, AT5G48480, AT5G39010, AT1G66173, AT3G04590, p24delta5, VAMP723, PEX14, AT4G34400,
WOX14, RECQSIM, AT1G05577, AT1G25472, AT5G03060, RAC10, HMGB6, AT3G51500, MIR166a, PLDALPHA1, BLI, AT3G20720, TIM44-2, AT1G79020, AT1G67720, PEPR1, AT5G38200, AT5G44260, GLIP4, AT4G15460, AT1G07210, AT4G10613, bZIP1, HAB1, SCPL43,
AT3G13898, AT2G46493, HTA11, VAP27-2, AT1G24800, CPR1, AT1G33250, AT5G14440, AT4G18593, DAR2, NET1C, AT1G12170, SUS6, AT3G15909, AT5G54030, AT1G80980, TH9, RK3, AT4G25300, eIF6A, NADP-ME2, AT1G62870, WRKY21, TBL32, AT2G38970,
AT5G14850, AT5G27490, AT5G17410, AT3G49200, AT2G41980, AT1G15370, SVL5, BRG1, GLX2-1, AT1G50910, AT4G05260, AT3G45820, AT1G62225, AT1G80990, AT1G02620, AT5G03990, AT2G42140, LCB1, U3B, AT4G14622, AT5G18090, AT4G28080, ATCTH, HB-8, AT5G61750,
AT4G25390, AT1G27180, AT2G17300, HVT1, AT3G05500, AT2G25430, CYCT1;4, AT2G22180, AtS40-3, AT5G02502, AT5G52820, WIP4, AT2G05230, AT3G06990, AIG2, AT1G77580, 4CL3, ATGP4, AT3G08620, AT1G67250, AT5G35560, AT5G20220, LCR60, AT1G25275, AT5G48140,
AT5G50040, AT2G35880, AT3G46410, AT3G53560, bZIP2, SNAP33, UBP18, NRAMP1, AT2G23985, AT3G24610, AT4G27980, AT5G65560, PIP3, RABA4C, AT4G32600, AT1G62310, AT2G45630, AT2G31790, CYTC-2, RPT5A, AT5G50090, AT1G77500, PYE, ARF13, AT3G07110,
AT1G73490, AT3G25727, AT5G40270, LHW, AT3G52240, ARF17, AT3G11870, AT5G62800, AT3G22150, AT3G51730, PUM17, AT2G07739, MLO12, NRP1, AT2G05910, AT5G57910, PnsB1, AT1G18415, AT3G11880, AT1G31410, AT5G53750, scpl40, FLS1, AT2G16790, RAC3,
AT5G53144, DSI-1VOC, AT4G12210, emb2171, AT3G59440, AT1G16310, AT5G19170, SKP2A, AGL6, AT3G29070, AT1G27150, AT1G42470, AT2G34310, AGL39, AT5G47400, AT5G27495, DBP1, AT5G23480, AT5G03837, RKL1, AT3G11930, AT3G12840, AT4G31660, UBQ9, AT4G28180,
AT3G43583, AT4G19970, HIT1, VPS9B, FZR2, GL3, LpxC1, AT3G55820, AT4G35295, AT1G75890, AT1G74580, UXS6, AT3G10915, AT3G12190, AT5G41330, AT2G28570, NET1D, AT1G15810, AT1G59406, SIR, AT3G17800, AT5G59830, MEF29, MYB98, AT2G03850,
RUP1, AT3G02340, AT2G21640, AT3G61690, AT5G37350, AT4G03115, AT2G20597, VOZ1, AT2G13660, AT5G02580, AT1G73760, THA2, AT5G01990, AT2G37110, AT1G29041, AT3G56220, AT2G18860, SCL30, AT5G60010, CAX3, AT5G14011, CRK33, CYP71B31, ARF12, AGL53,
AT-P4H-1, AT5G07610, AT5G38378, AT1G76910, RBP47C, AT2G21130, PLAT3, AT2G32310, AT1G03200, HIPP27, AT1G27020, AT3G28820, DGK6, THY-1, PROPEP5, AT3G09405, AT1G76460, AT5G44530, CPT, LACS9, AAE13, CYCP4;1, AT4G29360, AT1G70505, AT4G14145,
AT2G33430, CRF12, TSD2, AT2G34238, IAA9, GH9B9, AT3G13180, AT3G57400, AT1G30130, AT1G34270, SPL, AT4G25790, BBX15, AT2G40020, INT4, AT1G70590, AT3G04960, AT4G32160, AT1G12211, AIL7, AT1G70810, AT2G30270, ERF7, AT3G54570, AT3G21620,
AT2G47740, BZIP60, AT4G38092, LAC1, AT3G17100, BHLH101, AT1G54280, LCR69, DUF2, MIR166d, QQT2, AT5G65600, AT1G60370, AT5G48500, AT1G70640, AT5G43185, ARSK1, AT4G35070, AT3G61980, AT4G27250, AT5G46270, PHS1, AT2G35155, AT1G02630, RAB11c,
PMT2, AT3G10440, CHR4, AT3G57100, AT1G15290, AT1G35333, AT1G69910, AT1G51650, WNK5, AT3G07185, AT5G61300, AT5G10560, AT1G09170, CRY2, NRPE7, AT1G17340, AT4G00880, AT1G47495, AT5G51880, IQD14, MT2B, ECA2, RALFL30, AT1G17610, AT4G33160,
AT4G20220, AT3G56260, AT14A, AT1G45170, NF-YB7, AT5G39471, AT3G28440, AT2G37035, AT3G11950, AT2G44995, AT5G41060, MYB118, EB1B, WIN2, AT2G15670, AT2G27280, AT5G02811, AT4G08790, AT1G05540, UBP13, AT2G32788, AUG2, CRK27, RLP44, AT1G76800,
CYP71A23, AT4G18670, TIC40, SKIP16, TLP7, AT5G46010, CYP71B36, AT2G25565, MIR851, MIR393b, AT5G15270, CAM1, HSFB4, BZIP34, AT2G44140, MIR866, AT5G03890, AT5G18460, SUC1, PRA1.F4, MYB64, PUM11, AT1G21510, AT2G38250, SCL3,
AT2G45710, MSP2, BRXL4, GSTF5, ADPG1, AT3G60320, AT4G39580, AT1G47390, EMB1075, ALAAT2, CLE18, AT1G04445, GDU4, AT2G23040, POLA3, AT5G59930, AT5G65609, SWEET6, PBL1, GulLO4, GIP1, AT4G37830, AT3G54270, AT4G18630, AT2G07310,
AT5G06630, HAM4, TBL31, AT2G46150, SIAR1, EDD1, ADK2, AT4G28815, CB5-C, AT1G73380, AT4G17765, MIR865, AT2G29260, AT1G75860, AT4G32020, AT3G58760, ARF2, AT1G08040, AT5G23430, AT2G41930, SNL2, AT3G14060, AT4G30790, AT3G25014, AT2G13126,
AT3G07500, AT5G11580, AT4G16750, AT2G24480, AT2G41920, AT2G47500, DFC, TIL, AT2G20805, BPM2, ARK2, LpxC5, AT4G39780, AT2G20590, PUR7, MEE44, bZIP5, AT3G44570, AT5G08560, AT1G74545, PEX11E, PUM6, AT4G13990, TPR3, AT1G20910,
AT1G14040, AT5G53570, AT1G77810, BRM, BGAL11, AT2G47250, AT1G58590, UBP16, CMPG2, SEC6, CRCK2, AT1G21990, BBX8, CRF3, SFP2, AT1G75200, AT5G35460, AT3G61290, AT5G18720, AT2G31981, VIM2, AT5G46970, AT3G07940, ENDO3, AT5G08760,
AT1G03610, AT2G18600, AT3G54120, AGL16, bZIP44, AT5G01445, AT5G15853, GLP6, JAZ11, AT3G13190, SIS, AT5G44575, RLP14, ABCB6, AT1G07990, AT4G36230, AT1G16180, CR4, AT4G04680, AT2G03260, AT1G50780, JAZ10, AT5G54040, HB-2, AT1G74330,
AT1G25150, AT1G77680, AT1G35255, AT4G17240, AT2G28090, AT2G01070, GSL03, RDUF1, ARR7, ALD1, ABCG10, NEK4, AT1G65220, AT3G10610, AT4G13918, ELF7, CDC20.4, ROPGEF2, SPI, AT5G42146, AT1G11112, LHCB2.1, ACBP1, AT2G16490, AT3G18940,
AT2G20010, HSP81-2, PKp3, AT4G39865, AT5G28750, HDG1, AT1G20740, AT1G65710, AT2G22100, AT5G56440, AT3G10912, HSD6, AT5G01800, AT1G11860, AT2G13720, AT2G46200, HVA22H, PELPK2, COBL6, AT5G13410, AT4G12580, G6PD1, ckl8, AT1G73130, AT4G20150,
AT3G61100, AT3G15460, SEOR1, AT1G58725, APT4, AT3G26700, AT4G25890, AT3G28900, UMAMIT33, AT5G49665, AT1G55650, AT3G06390, AT5G26250, AtVEX1, PGR5, UBP3, eEF-1Bb1, CPK23, ERD6, AT3G62270, AT4G38781, AT4G36988, emb2731, AT1G68430, AT5G05510,
GATA5, SK4, MIR771, PAP2, COP8, AT3G09890, JAL33, AT5G27530, AT2G36290, NGA1, AT4G03440, AT4G10810, MORF9, FLOT1, FMO GS-OX4, AT3G54740, UBQ12, FLA3, AT5G15022, OPT3, SPP1, AHP2, AT3G03980, NF-YB12, GT18,
AT4G31880, AT1G56230, AT5G53930, CAT6, AT3G05675, AT1G80831, AT2G42310, AT3G45680, AT5G52670, AT5G43530, AT1G72170, AT2G04235, RS27A, AT2G38365, VPS15, APL2, AT4G16095, AT1G76660, AT3G43980, AT5G57710, MIR420, ATBCAT-5, AT4G24030, AT1G26220, AT2G02890,
AT4G24644, AT3G05220, AT1G72960, CRK4, AT5G09462, APO4, EXLA2, AT3G52530, AT3G53190, AT2G19420, AT1G10530, AT5G03445, AT1G60970, AGT, SKIP2, AT1G63790, LRX2, AT1G29357, AT5G42860, ATG8B, AT5G57330, AT4G12710, AT3G48390, RP2, MAP65-2,
ERG28, RTFL12, AT2G23950, AT5G27790, AT3G62580, AT5G45440, APK2B, TLP9, AIL6, CYP710A3, AT3G04890, AT1G22520, AT4G16080, AT4G13540, AT1G51538, AT2G27500, NAC048, AT1G48580, SPL13A, AT4G02400, AT4G34950, ACR8, AT3G56130, AT2G38100, AT3G14830,
AGL76, ALS3, AT1G27240, AT1G19880, TMT2, AT2G40081, GRP14, RHS8, SNOR105, AT2G28410, WRKY22, AT3G10300, AT4G35750, AT1G65570, FUC1, AT5G05020, SPL13B, AT1G06050, AT5G37710, AT3G06280, PP2A-4, AT2G24620, PBP1, ZAT7, AT3G32180,
GSL8, ETR1, AT4G14620, AT5G46460, HB-1, AT1G73770, UGE1, AT5G08680, ATSMC2, GPP1, HR2, DAD2, c-NAD-MDH2, MYB69, AT5G02640, AT2G32360, AT5G51920, AT2G31580, AT5G03110, DVL21, AT2G18850, AT1G66430, PWD, CBL6, AT1G49220,
AT5G40620, IQD29, IMP4, CDS4, AT3G01210, AT1G63480, AT5G37250, FIB4, GDU6, AT4G14380, AT4G32340, AT5G66890, AT2G14290, AIR9, RPL12-B, HB22, AT2G31490, SPK1, PAP28, AT5G67550, AT5G56050, KAC1, AT4G27595, ERD1, AT4G20095,
MYB88, MAF1, LHCB4.3, PUM16, AT2G21680, DEG12, AT3G07115, AT2G06541, CRK3, ADR1, JMT, ETO1, AT1G77560, CAX4, NF-YC9, SYP23, ESL1, PRF5, LBD4, AGAL1, YSL8, TOM2B, MAPKKK20, CIP4, NTM1,
RPN10, SSR16, AT3G17340, IBR5, AT1G09710, CNBT1, KIN10, AT5G27220, AT2G13440, AT1G80060, AT3G10910, AT2G14110, LBA1, D6PKL2, AT5G29613, GER1, CHB3, AT5G42905, FRS9, AT2G01818, EDA12, SCPL19, AT2G28770, AT1G24510, ERF14,
UGT71B1, AT3G09750, PKL, PIS2, AT2G14870, AT3G20200, AT3G43490, NIH, AT5G42955, AGD9, AT1G24210, AT1G05350, MIR159a, AT1G74990, TMT3, CXE13, CNGC3, HSP91, AT1G33607, AT1G65032, AT2G40520, AT3G06200, AT5G54569, AT5G48900, CDKD1;1,
AT1G26850, AT1G79060, ATR2, PP2-A1, IAA6, AT1G08160, B73, AT1G28040, MIR853, FTSZ2-1, IDD4, EXPA9, AT5G34581, A/N-InvD, ATCG00230, NSH3, GLR1.3, AT3G25200, sks9, GID1B, AT3G51750, AT5G62576, AT2G44090, AT1G60610, AT5G15660,
GPX3, sks10, AT2G40910, AT1G08050, PLA2-GAMMA, ACA8, bZIP52, AT3G02740, CES101, AT3G07760, AT5G11480, CDC6, AT3G32036, GSTU3, AT5G33280, AT3G19390, AT4G32670, AT5G39330, AT1G10390, AT1G06650, CRLK2, AT5G59055, AT2G36680, AT2G03505, AT1G31850,
AT5G06685, CSLA02, AT4G38090, AT1G14630, CIL, AT2G27740, EML3, AT3G58880, AT3G56480, WRKY39, RAV2, SPX2, HAC5, CMT2, AT5G67200, WIH3, CRF5, AT5G42170, AT4G18375, AT1G18530, AT2G32070, NTT, AT2G06095, ALDH10A8, AT1G74470,
CLC-C, HSF3, AT5G25600, MBF1A, AT2G20723, AT3G59590, AT4G39900, FDM1, SUVR1, FPA, AT1G06900, PKT4, SEC8, AT1G27290, AT4G16765, AT4G20310, FU, AT5G63180, AT4G12750, AT1G17330, EXO70H5, AT2G18740, BRCA2B, LCR12, ENT6,
PDLP7, AT2G30890, DRT102, ZFHD1, AT5G42200, ENODL14, ERD2, AT4G17975, AT5G06350, AT1G74860, RPS5, AT3G04850, AT3G27150, AT3G57160, AT1G60000, ML3, AT4G09500, AT1G19660, GLR2.2, AT5G42930, SRO3, OLEO4, AT1G08590, AT1G70740, AT2G05760,
AT5G44565, AT3G51320, AT3G14390, SHV3, AT5G17980, AT3G14855, AT3G47200, EDA32, AT1G26730, NET4B, AT5G27650, AT1G67530, NAC3, AT1G58037, NRB4, EDS16, AT3G51980, AT5G42370, AT3G59460, AT5G16200, AT5G47900, NRPD7, APO1, AT4G00600, AT4G26488,
AT5G23540, LEJ2, CYP704A1, AT1G61920, AT3G44785, NET1B, AT2G42190, AT3G09280, AT2G19710, AT2G40860, ARR3, HDA05, AT1G70030, RPT6A, CXE12, AT4G05523, AGD1, AT4G24050, MBD11, AT5G04045, AT1G02480, AT3G25430, AGL65, TFL1, AT4G26770,
AT5G55860, AT1G24881, AT5G66230, RAB1A, AT1G68845, CHX21, AT2G27315, AT2G17630, AT1G02180, CORI3, CSLC6, AT5G63930, AGD7, AT4G36970, AT3G14205, RLP46, AT4G23720, AT1G06148, MOD1, AT1G52380, AT2G19970, AT1G77670, AT1G31050, AT3G49610, AT1G14990,
G1, AT4G12450, AT4G24750, AT2G32050, NDB4, PLDP2, AT5G03590, ROC5, AT2G29679, AT1G09470, AT1G30845, J2, ALATS, CAT2, HB18, IPK2a, AP19, AT5G15810, AT5G49470, AT3G63070, AT4G27890, OCT2, NAC071, AT3G14100, AT5G07360,
HSL2, AT5G42360, RBOHD, AT1G75920, PME5, AT4G08540, AT4G37022, MYB95, AT1G63860, AT5G50070, AT3G03670, AT3G02242, AT1G77890, AT1G08400, I-2, ABCB27, B120, AT4G12050, AT4G38050, ADCL, AT3G45490, RCN1, GGPS1, AT1G31110, DTA2,
AT3G57470, NAC097, AT1G59171, AT1G20680, KCS2, AT5G67040, AT2G41250, PGP1, PIP1C, GAPCP-1, AT3G12730, AT1G75870, AT2G46308, HMGS, AT1G16940, AT1G53790, AT5G57750, PBA1, AT3G51075, TOM3, APS2, AT2G40570, AT1G48670, AT3G63270, AT2G20722,
AT3G13404, AT5G41390, AT3G07080, ALE1, AT5G15815, AT4G13630, AT2G04680, AT5G57200, AT2G16900, AT3G10460, ARGOS, PMR6, AT5G12400, AT3G15140, HEMA3, AT1G50880, AT3G30230, AT2G41445, FC2, AT5G67488, BSK5, AT1G04330, SRO2, AT1G21530, AT5G47950,
AT5G67630, PDLP6, AT5G64710, AT3G21610, MCT1, AT4G09220, AT5G54050, PEN1, LEA4-5, NIP4;2, AT3G51632, AT4G09965, AT1G25211, AT1G65160, AT5G21105, NRPB7, AT5G10190, AT5G12900, AT3G46450, AT1G68500, GPT1, AT4G32240, HTA7, AT1G10455, AT1G07175,
LPPepsilon1, AT1G45150, AT4G28181, PUR4, AT4G38560, AT5G22090, AT2G40980, AT4G29780, TPR2, RSZ22, AT5G62960, AT1G63855, PERK4, AT4G19650, AT3G48131, AT1G38131, AT1G62150, RIC3, AT2G04230, AT1G77020, AT4G19930, AT4G30872, AT3G49810, PFK2, AT5G63145,
ATB BETA, AT3G14067, AT2G18162, AT5G24320, AT3G10986, AT5G25050, AT1G28410, AT1G49020, DPB, AT3G48980, AT1G08410, BSK10, AT5G27800, AT4G00980, AT2G34750, AT3G27330, AT4G18070, AT1G74510, FYD, P4H5, AT5G56040, MIR161, UBQ10, AT4G15610, AT4G24590,
AT2G44770, AT5G06470, AT1G77550, RAB18, AT5G14450, SK13, AT3G47410, AT4G17650, AT5G64910, AT1G70110, AT3G58400, AT1G15400, AT1G11090, PTAC18, AT3G57110, AT5G66658, AT5G28160, chx28, AT5G42470, AT5G02505, AT3G22850, SCRL26, AT3G46890, AT1G21350, AT1G25055,
AT2G17320, AT5G64650, AT4G35905, NATA1, AT2G30160, MNS2, NUP1, AT4G28706, AT1G03730, UMAMIT45, AT1G75230, AT3G58480, RAB7B, NDL1, AT1G09640, AT3G45400, AT5G59330, NAC036, iqd33, RGTB1, AT3G48510, VLN2, AT5G52130, AT1G27820, AT5G35960,
ACI1, SCRL22, AT1G58400, AXS2, AT4G15450, ACBP3, AT4G15160, AT5G66820, SWI3A, SAP18, DAR6, VLN5, TPPE, KMS2, AT1G32860, AT5G17110, AT1G25370, AT2G46630, ATG18G, AT4G11910, AT1G75210, IQD12, AT5G57640, AT4G07390, EMB1873,
MIR776, UCC3, PRL, AT1G06840, BAM4, CYP98A9, UBP11, AT2G14460, LBD18, NAC003, AT4G28650, AT2G30690, AT4G15830, AT1G33700, ENODL15, FLA2, AT5G66211, AT2G27330, AT3G63233, AT5G42232, AT4G20210, AT1G50570, AT1G51350, NARA5, AT3G13560,
AT2G05330, ALMT9, AT1G13970, AT5G65520, AT5G35180, EXPA1, AT1G54020, AT5G59110, AT4G31100, AT4G19670, AT3G47560, AT1G66890, Hsp70-2, AFB4, AT3G23760, AT4G00234, AT1G48170, OEP7, CDI, AT3G02468, AT3G44070, AT1G70480, AT3G51290, AT5G53780, PLIM2b,
AtIPCS3, AT2G29520, MEE40, AT2G40530, AT3G03180, SCY1, AT5G50780, AT4G34555, AT3G13440, AT3G03280, AT5G15430, AT2G31240, AT1G54095, AT1G55800, AT4G19830, AT1G42700, AT5G03090, AT3G17490, AT5G42110, AT1G77250, AT3G29690, GPDHp, AT1G33265, AT2G24030, BBX21,
AT1G69760, UGT71C3, AT3G45470, AT1G08110, AT3G54790, AT3G52250, AT1G02391, CYP710A4, AT5G40060, AT4G16447, RLT2, RABA1g, AT2G14880, WRKY4, AT2G05350, AT1G61480, AT5G11900, AT5G03970, AT4G23350, AT3G26935, AT3G52900, AT3G15350, AT5G56260, KUP9, EXPA5,
AT2G27340, AT4G32760, AT2G36280, AT1G38630, FEY, ABCB15, FT, GDH2, AT1G69170, AT3G51325, AT3G48185, ASD1, FLD, AGL31, AT3G03100, TGA3, AUG6, SAM-2, AT1G30140, GMI1, UPL5, ADF5, AT5G57120, AT1G71410, AT4G15000,
AT1G71170, LPP3, MO1, AT2G22460, URE, AT1G80030, MGT10, AT4G08910, RXF26, NPGR2, AT2G22905, AT5G24460, PHO2, AT3G57350, RR3, AT1G04720, AT2G29910, RGP2, AT1G25240, AT4G00610, GLR2.9, AT5G16590, AT5G15802, CYP94B3, AT1G10865,
AT3G13224, RALFL27, AT1G56612, HEXO3, PA200, IPS1, ARF20, AT3G11760, ALMT6, AT1G55040, KCS7, PCK1, GOA, AT4G21240, AT1G47730, AT1G55960, ADF1, KCS5, AT3G17580, AT2G26520, PSY1, GAMMA CA3, EB1a, UGT72E2, AT5G55140,
PRK2A, CENP-C, PDE337, AT1G61730, AT3G29450, AT3G52360, AT1G14205, AL7, AT1G54790, AT3G06145, AT5G03944, AT2G18670, AT2G37520, AT4G16510, AT3G01820, AT4G17565, PERK15, SLO1, SOG1, BOR1, AT3G04270, AT3G46875, ycf4, AT3G21810, ARAC1,
AT5G43745, AT5G39240, AT5G40945, psbE, AT5G56850, AT2G16800, AT4G38401, PSD3, LSU4, AT4G17370, AT1G70970, AT5G51510, AT1G60110, PC-MYB1, UPS2, AT2G30945, TOC75-IV, AT2G01130, AT1G73850, AAC1, AT2G25920, AT4G38780, AT1G05330, AT1G78480, AT2G26200,
AT1G78450, AT1G14480, PDIL2-2, SRG1, TAG1, GALT1, PRK4, AT5G43740, AT5G25040, AT1G16170, AT3G31900, AT3G52742, AT5G17590, AT2G26390, DRS1, ATTRX4, AT5G24240, AT5G02930, AT4G15840, AT5G52380, ACL5, AT5G40000, emb1187, AT2G32190, AT2G36940,
AT5G52070, NUDX13, HCF173, AT2G28150, GDI1, AT1G29040, AT3G59840, AT2G27590, WRKY24, AT4G31290, AT1G31220, AT1G72160, RLK902, MKK2, AT5G01390, PFK7, AT5G44040, LSP1, AT1G49570, AT1G69090, VIM3, AT4G19450, SOM, AT3G50620, AT5G09460,
RNS2, AT3G23300, HVA22J, APEM9, SWEET4, TCX2, AT5G35995, AT2G44280, PROT2, TEX1, AT1G07660, AT1G76994, DML2, CYP51G1, SKOR, AT3G56460, AT3G30460, DUR, AT3G51990, BZO2H3, EHD1, AT2G06960, sks18, CIPK17, TAF8,
AT3G61105, RBP-DR1, GNL1, AT5G27260, AT3G44780, CKA1, CCoAOMT1, mtLPD2, AT5G18710, AT4G05080, AT3G57980, Rap2.6L, AT5G56880, BRCC36A, RHS14, AT3G09590, AT1G28970, AT5G37310, AT1G74800, CYP71B38, DEL2, AT1G74570, AT3G46730, AT1G08315, PRXCA,
ACS10, AT5G16120, AT5G01480, AT4G20770, ABCG28, AT2G07764, AT4G26483, AT3G21215, AT4G23840, WRKY40, AT3G14040, AT4G01595, AT1G68585, AT3G62970, AT5G35690, AT2G43480, AT1G73980, AT2G36810, AT5G57181, AT5G19130, AT1G09480, AT3G01830, RBL, RLP57, AT5G65860,
EGL3, AT2G47880, FH6, AT3G45030, MAP3KA, AT2G34480, AGL77, AT5G18037, AT3G46160, NF-YA6, NAC2, ALDH3H1, AT1G24388, AT2G21920, XTH14, AT1G49140, AT5G08110, AT1G11050, GPAT3, AT5G26220, BMY2, XBAT34, TRM15, WRKY2, AT4G09040,
GTA2, RPT5B, AT1G15270, AT3G50751, MLH1, AT4G20325, AT1G07220, AT5G14890, AT3G57500, AT5G04920, COBL7, AT2G24140, AT5G18260, RPT4A, AT1G15280, CSTF64, AT1G80720, AT3G13500, AT1G49840, CRK1, AT1G55950, AT4G04078, AACT1, AT1G50690, PHB4,
DREB2B, CYP705A12, ALMT1, AT5G07600, COBL10, AT1G14200, AT3G30235, AT1G52190, AT5G09461, YSL3, AT3G16552, SGT1B, AT4G27480, CXE5, AT4G11170, RFR1, AT1G53625, ABCI10, AT4G09690, AT5G38620, GLP7, MPK14, MSD1, CRF9, AT5G56430,
AT2G33090, CHX9, AT5G18900, AT5G40860, AT1G04090, AT5G49448, AT5G49530, ARI13, AT3G19030, AT3G58800, AT3G58020, NPSN13, TRFL7, DSEL, AT5G50220, AT1G77770, AT1G07850, AT2G16595, AT3G42628, AT1G51550, UBC30, AT3G06890, AT1G06060, AT4G14815, UGT76E11,
AT5G67000, AT3G11350, AT3G08840, EDR2, AT3G19370, MYB52, AT2G32030, FP6, AT3G02840, AT5G65980, GTE2, MIRO2, ATLP-1, AT5G43120, BETAG4, MMT, AT5G37450, AT3G59926, MAP2B, AT4G31280, AT5G51090, MKK5, AT1G79980, AT4G03827, UBC12,
AT4G19220, TIM17-2, TUB3, AT4G24175, GA2OX2, EXPA15, MIR780, PnsB5, B160, AT5G13030, AT4G12490, GSTZ2, AT5G61120, AT1G75990, chr31, AT5G12420, TBL35, AT1G62160, FLA12, THO5, AT4G14780, AT4G11550, AT3G62380, DAZ1, AT4G23820,
AT2G17990, AT5G09463, PAP25, AT5G16520, AT5G19860, BRL3, AGP41, AT1G30320, VAM3, AT1G44990, AT1G26530, KT1, AT3G18773, AT5G47980, AT1G65140, AT4G24760, AT5G36730, AT2G40120, PHB, AT1G45180, AT3G22440, YKT61, AT3G21351, AT5G10210, AT5G03980,
AT5G24130, GT2, AT2G27090, GH9B10, AT5G05990, AT4G10507, AT1G43624, AT5G55560, AT1G50180, AT3G55810, AT5G38270, MAPKKK6, AT2G40010, LON4, UGT76E2, AT1G20380, AT5G65570, MYB50, AT2G45700, AT4G02310, AT5G65990, AT5G66815, LCR23, AT2G17540, AT1G30800,
AT2G18630, AT2G16340, EIF2 BETA, AT4G28740, AT4G08267, AT4G03120, AT2G42670, AT3G48460, EPF1, AT3G44790, AT1G16950, PUM19, AT5G17850, TLP1, AT3G14190, AT5G49640, AT2G24755, AT1G79990, AT1G62880, PRR7, G6PD2, GR-RBP6, AT4G33560, AT5G54148, ATE1,
AT5G20100, AT1G67060, AT4G10815, AT5G16810, GRP2B, AT1G75388, AT3G11745, AT3G19550, AT5G05070, GB1, AT5G66220, AT5G44286, PSKR2, AT5G37474, XPB2, MRB1, AT2G27228, FAB1C, AT5G17210, ckl12, AT5G60190, AT5G24870, AT1G77060, AT3G20300, BUBR1,
AT3G49645, DEG13, alpha-ADR, AT1G50760, AT4G26190, DRM3, AT1G10350, emb2742, PERK3, AT5G10630, LHB1B2, OPT2, AT3G30345, AT1G20500, AT3G56410, AT1G49050, AT1G52370, AT2G24834, AT1G69825, AT1G09060, HRB1, AT5G44250, OPS, AT4G17440, AT4G31230,
AT5G23610, AGT3, AT5G13770, PARP1, AT5G08391, AT5G35698, AT2G41040, AT2G22060, CLE8, LEP, AT5G26150, PYD2, AT1G79090, AT4G31640, AT3G48275, AT2G35140, AT2G35820, AT5G58375, CAM4, SUS2, BOB1, UBP25, AT5G23535, MDH, AT4G08967,
HB52, AT5G43200, AT4G25290, AT5G67640, TIF3B1, SGP1, TOR1, AT1G71530, AT3G22870, TPR14, CYCA2;3, AT1G52695, SPPA, AT3G61080, AT3G43610, CYCT1;1, DEL1, AT1G48120, AT2G37890, AT1G15740, AT1G10120, AT5G43960, AT1G15970, UCP5, AT1G12120,
AT1G20220, AT2G24060, DRNL, AT3G04040, PAP1, NF-YC8, CRK2, VLN1, AT3G07540, AT3G09035, PAP17, SLD2, cPT5, WRKY74, IAR3, AT2G39280, AT5G61450, AT2G34230, AT3G32940, AT3G56610, AT5G04670, LSH1, AT2G24395, AT5G62620, PIMT1,
AT2G31090, LARP6c, AT3G49350, AT5G63220, CCX4, AT1G57720, AT3G59730, AT5G42940, CHC1, AT3G47250, AT1G05700, ABCA1, AT1G72890, EM1, AT4G21260, AT5G62130, DEAR2, PSAD-1, AT4G37380, KLCR3, ERF15, AT2G19700, AT5G18085, AT5G47570, GA2OX4,
SAMDC, AT1G08170, AT2G34224, AT4G18372, VLN4, SWEET8, AT4G14250, CYP72A14, ATTPS6, AT5G05520, AT4G24290, NAC095, CLE26, FMO GS-OX3, AT4G10680, AT4G39360, AT5G11570, AT5G01660, AT1G49420, HSP17.6II, RPL27, TTL3, PRK5, AT3G15300, NOA1,
AT5G03380, AT5G65920, AT4G11876, DIC2, AT3G62900, AT1G68340, AT1G24300, AT5G16680, AT2G19550, AT1G21920, AT2G39170, LpxC4, CYP71B32, AT5G43100, ATSUV3, AT1G23000, SUVH3, AT5G65290, AT5G11820, FZR3, ROXY1, SNRK2.9, AT3G61670, FD3, AT3G12965,
AT5G50910, CKX2, AT5G23027, PGSIP7, AT5G37910, AT3G47830, AT4G16090, U6-26, AT1G67050, AT3G23470, AT5G44283, AT4G10650, AT3G61170, AT4G20790, AT5G03435, AT4G14990, AT3G20930, AT1G20120, MIR171b, AT2G33435, SRR1, AT4G19865, AT3G53850, AT3G59910, AT3G44180,
AT2G19120, AT1G69580, AT1G56720, AT1G15800, AT3G03770, AT4G25386, AT4G05060, PDIL1-5, AT4G07950, AT5G61200, CHX24, AT2G39320, AT5G04760, SGA2, AT2G14288, AFP2, PIP5K2, AT3G27968, AT3G50370, ELF4-L1, AT5G08540, AT4G10270, AT3G26560, LINC4, HIR1,
TRM6, AT5G22150, AT3G28620, AT4G24340, AT4G14740, AT5G15820, FTRA1, HAI2, PIN1AT, AT1G64355, AT1G18440, AT1G48745, AT1G06380, AT1G68220, AT3G20010, RABA5E, MOS1, scpl50, AT4G30500, PLC1, AT4G08097, AGP3, AT1G33830, AT2G40480, AT4G17085,
AT4G18850, AT1G11950, AT3G18210, AT3G43431, AT3G04350, AT5G11490, AT4G09270, AT5G04885, SPIK, AT3G19310, AT4G01593, AT4G21910, AT5G18700, AT2G20721, OLEO2, AT5G39490, CYSA, PERK6, TAFII59, PP2AA3, AT3G27340, AT3G44020, AT4G06536, AT3G15380, AT4G24600,
YLS7, AT5G03440, ATG2, SWI1, AT1G21960, SGS3, MSL4, AT5G59080, AT1G19740, GPAT1, AT4G03030, AT5G40720, SAMTL, AT5G45220, AT4G09970, MYB12, MRPL11, AT5G38220, AT1G50325, AT5G45540, AT1G56418, AT5G51730, AT5G10946, TRM8, ELF3,
AT3G09100, LCR2, AT3G10760, AT5G66520, AT2G24460, AT1G52300, AT4G13245, MAN5, AT1G76954, AT5G49320, AT2G06420, EXPA10, CIPK2, AT4G17720, AT3G52072, AT2G42300, AT1G07270, AT3G13062, AT1G49590, IDH-III, AT4G02630, ZIGA4, XTH2, HRS1, AT3G18215,
AT3G07870, AT5G64220, AT1G58808, ABCI5, AT3G14700, AT4G35030, EXL6, AT2G22400, YLS9, CVL1, AT2G01600, AT2G36835, ACR4, J3, VFB3, AT1G17600, AT2G01175, AT5G20080, GLR2.6, AT2G43260, AT1G28660, SCRL17, AT3G06660, AT1G45403, FLA17,
AT5G45190, AT1G12760, AT1G62790, AT5G21960, AT4G16355, AT4G34790, AT1G70120, AT5G24510, AT5G56140, AT2G15345, AT1G13940, KNAT6, ERDL6, AT5G38260, FRS8, AT3G50690, AT4G18060, GSTU23, AT5G45280, AT1G51930, AT4G02580, AT5G53790, CRF4, AT4G28775, AT5G38510,
AT3G32160, AT1G33870, AT2G14070, AT2G34590, AT5G21090, AT1G47450, AT2G41233, AT4G01575, AT4G19360, AT5G02570, DREB19, AT5G67430, CYP72A15, AT4G28260, AT2G44730, AT5G38570, EXO70A3, ZPR3, AT5G64120, AT2G23890, AT4G32780, AT3G27100, AT3G53690, AT1G52820, BRCA2(IV),
AT3G49307, SVL3, LLG3, AT2G25200, AT1G10095

Regulon: DOF6 targets
Transcription factor gene: AT3G45610
Family: Dof
Product: Dof-type zinc finger DNA-binding family protein
